Organism: Phyllostachys edulis
Source: MosobambooCyc enzyme list, placed on PMN pathways by enzyme name (computationally predicted pathway/genome database)

Steps:
1. D-ribulose 5-phosphate => aldehydo-D-arabinose 5-phosphate (EC 5.3.1.13)
   enzyme: D-arabinose 5-phosphate isomerase, encoded by PH02Gene40412, PH02Gene02107, PH02Gene10013
2. aldehydo-D-arabinose 5-phosphate <=> D-arabinofuranose 5-phosphate (spontaneous)
3. D-arabinofuranose 5-phosphate + H2O + phosphoenolpyruvate => 3-deoxy-D-manno-octulosonate 8-phosphate + phosphate (EC 2.5.1.55)
   enzyme: 3-deoxy-D-manno-octulosonate 8-phosphate synthase, encoded by PH02Gene37732, PH02Gene30971, PH02Gene30972
4. 3-deoxy-D-manno-octulosonate 8-phosphate + H2O => 3-deoxy-α-D-manno-2-octulosonate + phosphate (EC 3.1.3.45)
   no enzyme is linked to this step in the database
5. 3-deoxy-α-D-manno-2-octulosonate + CTP => CMP-3-deoxy-β-D-manno-octulosonate + diphosphate (EC 2.7.7.38)
   enzyme: 3-deoxy-manno-octulosonate cytidylyltransferase, encoded by PH02Gene04272, PH02Gene33629, PH02Gene51337, PH02Gene01376

Genes (10): PH02Gene40412, PH02Gene02107, PH02Gene10013, PH02Gene37732, PH02Gene30971, PH02Gene30972, PH02Gene04272, PH02Gene33629, PH02Gene51337, PH02Gene01376

The pathway described above is: CMP-3-deoxy-D-manno-octulosonate biosynthesis

Identifier: PWY-1269
Synonyms: CMP-Kdo biosynthesis I
Pathway class: CMP-3-deoxy-D-manno-octulosonate Biosynthesis
Linked pathways: CMP-3-deoxy-β-D-manno-octulosonate -> Kdo transfer to lipid IVA I
Evidence in the reference record: experimental

Summary (from the reference record of this pathway):
This pathway is almost identical to CMP-KDO biosynthesis II (from D-arabinose 5-phosphate), were it not for the first step (D-arabinose 5-phosphate ← D-ribulose 5-phosphate) which has not been shown to exist in plants yet. The existence of a potential arabinose 5-phosphate isomerase has however been postulated, and a gene sharing sequence homology with the E. coli gene (kdsD) encoding this enzyme has been brought forward [PMID 15070398].
